Organism: Nocardiopsis algeriensis. Proteins placed by automatic annotation (unreviewed entries).

Sub-pathway: D-alanine from L-alanine
Step 1 of 1: alanine racemase (EC 5.1.1.1). Genes: FHS13_000028 (A0A841IJ22)
  L-alanine = D-alanine [RHEA:20249]

Pathway: D-alanine biosynthesis (amino-acid biosynthesis) in Nocardiopsis algeriensis.
